EMBL GEMs Lentibacillus jeotgali Grbi: Nucleotide Salvage Pathway
Organism: Lentibacillus jeotgali Grbi
85 reactions and 43 genes.
The model file names no subsystems; reactions are grouped by the subsystem or pathway that their identifiers have in BiGG, VMH, KEGG or MetaCyc, so a group may be only a fragment of its pathway.

reaction | equation | compartment | EC | gene rule | PMID
Adenylate kinase | AMP + ATP <=> 2 ADP | cytosol | 2.7.4.3 | WP_010529008.1 | -
Adenylate cyclase | ATP => CAMP + Diphosphate | cytosol | 4.6.1.1 | - | -
3',5'-cyclic-nucleotide phosphodiesterase | CAMP + H2O => AMP + H+ | cytosol | 3.1.4.53 | WP_010530380.1 | -
ATP amine hydrolysis (spontaneous) | ATP + H+ + H2O => ITP + Ammonium | cytosol | 3.5.4.18 | none (spontaneous) | -
Nucleoside-triphosphatase (ITP) | H2O + ITP => H+ + IDP + Phosphate | cytosol | 3.6.1.5 | WP_010530492.1 or WP_010532344.1 | -
Nucleoside triphosphate pyrophosphorylase (itp) | H2O + ITP => H+ + IMP + Diphosphate | cytosol | 3.6.1.8 | WP_010531211.1 or WP_010532469.1 | -
Cytidylate kinase (CMP) | ATP + CMP <=> ADP + CDP | cytosol | 2.7.4.25 | WP_010530834.1 | -
Nucleoside-diphosphate kinase (ATP:CDP) | ATP + CDP <=> ADP + CTP | cytosol | 2.7.4.6 | WP_010530819.1 | -
Nucleoside-triphosphatase (CTP) | CTP + H2O => CDP + H+ + Phosphate | cytosol | 3.6.1.5 | WP_010530492.1 | -
Ribonucleoside-diphosphate reductase (CDP) | CDP + Reduced thioredoxin => DCDP + H2O + Oxidized thioredoxin | cytosol | 1.17.4.1 | WP_010530966.1 or WP_010532457.1 or (WP_010531458.1 and WP_010531460.1) | -
Cytidylate kinase (dCMP) | ATP + DCMP <=> ADP + DCDP | cytosol | 2.7.4.25 | WP_010530834.1 | -
Nucleoside-diphosphate kinase (ATP:dCDP) | ATP + DCDP <=> ADP + DCTP | cytosol | 2.7.4.6 | WP_010530819.1 | -
Nucleoside triphosphate pyrophosphorylase (dctp) | DCTP + H2O => DCMP + H+ + Diphosphate | cytosol | 3.6.1.65 | WP_010529245.1 or WP_010531211.1 | -
5'-nucleotidase (dCMP) | DCMP + H2O => Deoxycytidine + Phosphate | cytosol | 3.1.3.89 | WP_010531980.1 | -
Deoxycytidine deaminase | Deoxycytidine + H+ + H2O => Deoxyuridine + Ammonium | cytosol | 3.5.4.5 | WP_010530786.1 | -
Deoxyuridine kinase (ATP:Deoxyuridine) | ATP + Deoxyuridine => ADP + DUMP + H+ | cytosol | 2.7.1.21 | WP_010531566.1 | -
5'-nucleotidase (dUMP) | DUMP + H2O => Deoxyuridine + Phosphate | cytosol | 3.1.3.89 | WP_010529737.1 or WP_010531980.1 | -
Deoxyuridine phosphorylase | Deoxyuridine + Phosphate <=> 2-Deoxy-D-ribose 1-phosphate + Uracil | cytosol | 2.4.2.4 | WP_010530872.1 | -
Purine-nucleoside phosphorylase (Deoxyadenosine) | Deoxyadenosine + Phosphate <=> 2-Deoxy-D-ribose 1-phosphate + Adenine | cytosol | 2.4.2.1 | WP_010530873.1 or WP_010532293.1 | -
Purine-nucleoside phosphorylase (Deoxyguanosine) | Deoxyguanosine + Phosphate <=> 2-Deoxy-D-ribose 1-phosphate + Guanine | cytosol | 2.4.2.4 | WP_010530873.1 or WP_010532293.1 | -
Purine-nucleoside phosphorylase (Deoxyinosine) | Deoxyinosine + Phosphate <=> 2-Deoxy-D-ribose 1-phosphate + Hypoxanthine | cytosol | 2.4.2.4 | WP_010530873.1 or WP_010532293.1 | -
Thymidine phosphorylase | Phosphate + Thymidine <=> 2-Deoxy-D-ribose 1-phosphate + Thymine | cytosol | 2.4.2.4 | WP_010530872.1 | -
Hypoxanthine phosphoribosyltransferase (Hypoxanthine) | Hypoxanthine + 5-Phospho-alpha-D-ribose 1-diphosphate => IMP + Diphosphate | cytosol | 2.4.2.8 | WP_010531201.1 | -
Purine-nucleoside phosphorylase (Inosine) | Inosine + Phosphate <=> Hypoxanthine + Alpha-D-Ribose 1-phosphate | cytosol | 2.4.2.15 | WP_010530873.1 or WP_010532293.1 | -
Purine-nucleoside phosphorylase (Adenosine) | Adenosine + Phosphate <=> Adenine + Alpha-D-Ribose 1-phosphate | cytosol | 2.4.2.1 | WP_010530873.1 or WP_010532293.1 | -
Adenine deaminase | Adenine + H+ + H2O => Hypoxanthine + Ammonium | cytosol | 3.5.4.2 | WP_010529613.1 or WP_010531812.1 | -
Adenine phosphoribosyltransferase | Adenine + 5-Phospho-alpha-D-ribose 1-diphosphate => AMP + Diphosphate | cytosol | 2.4.2.8 | WP_010531096.1 | -
Purine-nucleoside phosphorylase (Guanosine) | Guanosine + Phosphate <=> Guanine + Alpha-D-Ribose 1-phosphate | cytosol | 2.4.2.15 | WP_010530873.1 or WP_010532293.1 | -
Guanine deaminase | Guanine + H+ + H2O => Ammonium + Xanthine | cytosol | 3.5.4.3 | WP_010529290.1 | -
Purine-nucleoside phosphorylase (Xanthosine) | Phosphate + Xanthosine <=> Alpha-D-Ribose 1-phosphate + Xanthine | cytosol | 2.4.2.1 | WP_010530873.1 or WP_010532293.1 | -
Pyrimidine-nucleoside phosphorylase (uracil) | Phosphate + Uridine <=> Alpha-D-Ribose 1-phosphate + Uracil | cytosol | 2.4.2.3 | WP_010530872.1 | -
Uracil phosphoribosyltransferase | 5-Phospho-alpha-D-ribose 1-diphosphate + Uracil => Diphosphate + UMP | cytosol | 2.4.2.9 | WP_010530469.1 or WP_010531578.1 | -
5'-nucleotidase (UMP) | H2O + UMP => Phosphate + Uridine | cytosol | 3.1.3.5 | WP_010529737.1 or WP_010531980.1 | -
Uridine kinase  ATPUridine | ATP + Uridine => ADP + H+ + UMP | cytosol | 2.7.1.48 | WP_010531074.1 | -
UMP kinase | ATP + UMP <=> ADP + UDP | cytosol | 2.7.4.4 | WP_010530655.1 or WP_010530834.1 | -
Uridine kinase (GTP:Uridine) | GTP + Uridine => GDP + H+ + UMP | cytosol | 2.7.1.48 | WP_010531074.1 | -
Xanthine phosphoribosyltransferase | 5-Phospho-alpha-D-ribose 1-diphosphate + Xanthine => Diphosphate + Xanthosine 5'-phosphate | cytosol | 2.4.2.8 | WP_010530238.1 | -
5'-nucleotidase (XMP) | H2O + Xanthosine 5'-phosphate => Phosphate + Xanthosine | cytosol | 3.1.3.5 | WP_010531980.1 | -
Xanthosine hydrolase | H2O + Xanthosine => D-Ribose + Xanthine | cytosol | 3.2.2.1 | WP_010530225.1 or WP_083838410.1 | -
Guanine phosphoribosyltransferase | Guanine + 5-Phospho-alpha-D-ribose 1-diphosphate => GMP + Diphosphate | cytosol | 2.4.2.8 | WP_010531096.1 or WP_010531201.1 | -
Guanylate kinase (GMP:ATP) | ATP + GMP <=> ADP + GDP | cytosol | 2.7.4.8 | WP_010530484.1 | -
5'-nucleotidase (GMP) | GMP + H2O => Guanosine + Phosphate | cytosol | 3.1.3.5 | WP_010531980.1 | -
Thymidylate synthase | DUMP + 5,10-Methylenetetrahydrofolate => 7,8-Dihydrofolate + DTMP | cytosol | 2.1.1.45 | WP_010529496.1 or WP_010530776.1 | -
DTMP kinase | ATP + DTMP <=> ADP + DTDP | cytosol | 2.7.4.9 | WP_010531239.1 | -
Nucleoside-diphosphate kinase (ATP:dTDP) | ATP + DTDP <=> ADP + DTTP | cytosol | 2.7.4.6 | WP_010530819.1 | -
Nucleoside triphosphate pyrophosphorylase (dttp) | DTTP + H2O => DTMP + H+ + Diphosphate | cytosol | 3.6.1.19 | WP_010531211.1 | -
5'-nucleotidase (dTMP) | DTMP + H2O => Phosphate + Thymidine | cytosol | 3.1.3.89 | WP_010529737.1 or WP_010531980.1 | -
Thymidine kinase (ATP:thymidine) | ATP + Thymidine => ADP + DTMP + H+ | cytosol | 2.7.1.21 | WP_010531566.1 | -
Uridylate kinase (dUMP) | ATP + DUMP <=> ADP + DUDP | cytosol | 2.7.4.9 | WP_010530655.1 or WP_010530834.1 or WP_010531239.1 | -
Nucleoside-diphosphate kinase (ATP:dUDP) | ATP + DUDP <=> ADP + DUTP | cytosol | 2.7.4.6 | WP_010530819.1 | -
Nucleoside triphosphate pyrophosphorylase (ctp) | CTP + H2O => CMP + H+ + Diphosphate | cytosol | 3.6.1.8 | WP_010529245.1 or WP_010531211.1 | -
Ribonucleoside triphosphate reductase  CTP | CTP + Reduced thioredoxin => DCTP + H2O + Oxidized thioredoxin | cytosol | 1.17.4.2 | WP_010529387.1 or WP_010532347.1 | -
GTP amine hydrolysis (spontaneous) | GTP + H+ + H2O => Ammonium + XTP | cytosol | - | none (spontaneous) | -
Nucleoside triphosphate pyrophosphorylase (xtp) | H2O + XTP => H+ + Diphosphate + Xanthosine 5'-phosphate | cytosol | 3.6.1.66 | WP_010532469.1 | -
Inosine hydrolase | H2O + Inosine => Hypoxanthine + D-Ribose | cytosol | 3.2.2.8 | WP_010530225.1 or WP_083838410.1 | -
Nucleoside-diphosphate kinase (ATP:GDP) | ATP + GDP <=> ADP + GTP | cytosol | 2.7.4.6 | WP_010530819.1 | -
Nucleoside-diphosphate kinase (ATP:UDP) | ATP + UDP <=> ADP + UTP | cytosol | 2.7.4.6 | WP_010530819.1 | -
Nucleoside triphosphate pyrophosphorylase (utp) | H2O + UTP => H+ + Diphosphate + UMP | cytosol | 3.6.1.8 | WP_010531211.1 | -
Ribonucleoside triphosphate reductase  UTP | Reduced thioredoxin + UTP => DUTP + H2O + Oxidized thioredoxin | cytosol | 1.17.4.2 | WP_010529387.1 or WP_010532347.1 | -
Nicotinate-nucleotide adenylyltransferase | ATP + H+ + Nicotinate D-ribonucleotide <=> Deamino-NAD+ + Diphosphate | cytosol | 2.7.7.18 | WP_010531057.1 or WP_010532150.1 | -
5'-nucleotidase (CMP) | CMP + H2O => Cytidine + Phosphate | cytosol | 3.1.3.91 | WP_010531980.1 | -
Cytidine deaminase | Cytidine + H+ + H2O => Ammonium + Uridine | cytosol | 3.5.4.5 | WP_010530786.1 | -
ATP:cytidine 5'-phosphotransferase | ATP + Cytidine => ADP + CMP + H+ | cytosol | 2.7.1.48 | WP_010531074.1 | -
Cytidine kinase (GTP) | Cytidine + GTP => CMP + GDP + H+ | cytosol | 2.7.1.48 | WP_010531074.1 | -
5'-nucleotidase (AMP) | AMP + H2O => Adenosine + Phosphate | cytosol | 3.1.3.5 | WP_010531980.1 | -
Adenosine kinase | Adenosine + ATP => ADP + AMP + H+ | cytosol | 2.7.1.74 | WP_010531253.1 | -
Nucleoside-triphosphatase (GTP) | GTP + H2O => GDP + H+ + Phosphate | cytosol | 3.6.5.6 | WP_010530492.1 | -
Nucleoside triphosphate pyrophosphorylase (gtp) | GTP + H2O => GMP + H+ + Diphosphate | cytosol | 3.6.1.8 | WP_010530198.1 or WP_010531211.1 | -
Nucleoside triphosphate pyrophosphorylase (atp) | ATP + H2O => AMP + H+ + Diphosphate | cytosol | 3.6.1.8 | WP_010531211.1 | -
Ribonucleoside-diphosphate reductase (ADP) | ADP + Reduced thioredoxin => DADP + H2O + Oxidized thioredoxin | cytosol | 1.17.4.1 | WP_010530966.1 or WP_010532457.1 or (WP_010531458.1 and WP_010531460.1) | -
Deoxyadenylate kinase | ATP + DAMP <=> ADP + DADP | cytosol | 2.7.4.3 | WP_010529008.1 or WP_010530799.1 | -
Nucleoside-diphosphate kinase (ATP:dADP) | ATP + DADP <=> ADP + DATP | cytosol | 2.7.4.6 | WP_010530819.1 | -
DATP amine hydrolysis (spontaneous) | DATP + H+ + H2O => DITP + Ammonium | cytosol | - | none (spontaneous) | -
Nucleoside triphosphate pyrophosphorylase (ditp) | DITP + H2O => DIMP + H+ + Diphosphate | cytosol | 3.6.1.66 | WP_010531211.1 or WP_010532469.1 | -
5'-nucleotidase (dIMP) | DIMP + H2O => Deoxyinosine + Phosphate | cytosol | - | - | -
Nucleoside triphosphate pyrophosphorylase (datp) | DATP + H2O => DAMP + H+ + Diphosphate | cytosol | 3.6.1.19 | WP_010531211.1 | -
5'-nucleotidase (dAMP) | DAMP + H2O => Deoxyadenosine + Phosphate | cytosol | 3.1.3.89 | WP_010531980.1 | -
Ribonucleoside-diphosphate reductase (GDP) | GDP + Reduced thioredoxin => DGDP + H2O + Oxidized thioredoxin | cytosol | 1.17.4.1 | WP_010530966.1 or WP_010532457.1 or (WP_010531458.1 and WP_010531460.1) | -
Deoxyguanylate kinase (dGMP:ATP) | ATP + DGMP <=> ADP + DGDP | cytosol | 2.7.4.8 | WP_010530484.1 | -
Nucleoside-diphosphate kinase (ATP:dGDP) | ATP + DGDP <=> ADP + DGTP | cytosol | 2.7.4.6 | WP_010530819.1 | -
Nucleoside triphosphate pyrophosphorylase (dgtp) | DGTP + H2O => DGMP + H+ + Diphosphate | cytosol | 3.6.1.19 | WP_010530198.1 or WP_010531211.1 | -
5'-nucleotidase (dGMP) | DGMP + H2O => Deoxyguanosine + Phosphate | cytosol | 3.1.3.89 | WP_010531980.1 | -
Ribonucleoside-diphosphate reductase (UDP) | Reduced thioredoxin + UDP => DUDP + H2O + Oxidized thioredoxin | cytosol | 1.17.4.1 | WP_010530966.1 or WP_010532457.1 or (WP_010531458.1 and WP_010531460.1) | -
Ribonucleoside triphosphate reductase  ATP | ATP + Reduced thioredoxin => DATP + H2O + Oxidized thioredoxin | cytosol | 1.17.4.2 | WP_010529387.1 or WP_010532347.1 | -
Ribonucleoside triphosphate reductase  GTP | GTP + Reduced thioredoxin => DGTP + H2O + Oxidized thioredoxin | cytosol | 1.17.4.2 | WP_010529387.1 or WP_010532347.1 | -